# 17-alpha-hydroxylase deficiency pathway

Organism: Canis lupus familiaris
Source: Rat Genome Database Pathway Ontology annotations
Evidence codes: ISO sequence orthology

A form of congenital hyperplasia resulting from defects in the CYP17A1 gene.

Genes annotated directly: ISO from SMPDB (8):
- HSD11B1 (hydroxysteroid 11-beta dehydrogenase 1)
- CYP11A1 (cytochrome P450 family 11 subfamily A member 1)
- CYP11B1 (cytochrome P450 family 11 subfamily B member 1)
- AKR1D1 (aldo-keto reductase family 1 member D1)
- CYP21A2 (cytochrome P450c21)
- CYP17A1 (cytochrome P450 family 17 subfamily A member 1)
- HSD11B2 (hydroxysteroid 11-beta dehydrogenase 2)
- HSD3B2 (hydroxy-delta-5-steroid dehydrogenase, 3 beta- and steroid delta-isomerase 2)

Identifier: PW:0002166
Parent terms: is a congenital adrenal hyperplasia pathway
